Bacterial chemotaxis - Cellvibrio japonicus
KEGG pathway cja02030
Organism: Cellvibrio japonicus (Prokaryotes > Bacteria > other Gammaproteobacteria > Cellvibrio)
Derived from the reference map by orthology, which does not show that the pathway is active here.
Class: Cellular Processes > Cell motility

Interactions and regulation (reference wiring, genes placed by orthology):
- cheA/cheA-1 activates cheY-1/CJA_1901 [cheY]/CJA_2140 [cheY], cheB/cheB-1 and CJA_1934 [cheV] by phosphorylation.
- cheB/cheB-1 activates and inhibits CJA_0182 [mcp] group (CJA_0182 [mcp], CJA_0801 [mcp], CJA_1187 [mcp], CJA_1382 [mcp], CJA_2086 [mcp], CJA_2636 [mcp], CJA_2948 [mcp], CJA_2955 [mcp], CJA_3350 [mcp], CJA_3469 [mcp], CJA_3538 [mcp]) and aer-2 by demethylation.
- aer-2 activates the complex of CJA_2132 [cheW]/CJA_2133 [cheW]/CJA_2944 [cheW] + cheA/cheA-1.
- CJA_0182 [mcp] group activates the complex of CJA_2132 [cheW]/CJA_2133 [cheW]/CJA_2944 [cheW] + cheA/cheA-1.
- cheY-1/CJA_1901 [cheY]/CJA_2140 [cheY] acts indirectly on the complex of fliN + fliM + fliG.
- The complex of fliN + fliM + fliG acts indirectly on the complex of motA1/CJA_2136 [motA] + motB/CJA_2135 [motB].
- CJA_2941 [cheD] activates CJA_0182 [mcp] group and aer-2.
- CJA_1188 [cheR]/CJA_1933 [cheR]/CJA_2942 [cheR] activates and inhibits CJA_0182 [mcp] group and aer-2 by methylation.
- cheZ inhibits cheY-1/CJA_1901 [cheY]/CJA_2140 [cheY] by dephosphorylation.
- fliN inhibits cheY-1/CJA_1901 [cheY]/CJA_2140 [cheY] by dephosphorylation.

Genes:
- CJA_0182: putative methyl-accepting chemotaxis protein [K03406]
- CJA_0801: methyl-accepting chemotaxis protein [K03406]
- CJA_1187: methyl-accepting chemotaxis protein [K03406]
- CJA_1382: methyl-accepting chemotaxis protein [K03406]
- CJA_2086: methyl-accepting chemotaxis protein [K03406]
- CJA_2636: methyl-accepting chemotaxis protein [K03406]
- CJA_2948: putative methyl-accepting chemotaxis protein [K03406]
- CJA_2955: methyl-accepting chemotaxis protein [K03406]
- CJA_3350: methyl-accepting chemotaxis protein [K03406]
- CJA_3469: product exhibits features of a methyl-accepting chemotaxis protein [K03406]
- CJA_3538: Methyl-accepting chemotaxis protein [K03406]
- aer-2 (CJA_2078): aerotaxis receptor Aer-2 [K03776]
- cheA (CJA_2138): histidine kinase [K03407; EC 2.7.13.3]
- cheA-1 (CJA_2945): chemotaxis sensor histidine kinase CheA [K03407; EC 2.7.13.3]
- CJA_2132: CheW [K03408]
- CJA_2133: CheW domain protein [K03408]
- CJA_2944: chemotaxis protein [K03408]
- CJA_1901: chemotaxis protein CheY [K03413]
- CJA_2140: CheY [K03413]
- cheY-1 (CJA_2947): chemotaxis protein CheY [K03413]
- cheZ (CJA_2139): chemotaxis protein CheZ [K03414]
- cheB (CJA_2137): protein-glutamate methylesterase CheB [K03412; EC 3.1.1.61, 3.5.1.44]
- cheB-1 (CJA_2940): protein-glutamate methylesterase CheB [K03412; EC 3.1.1.61, 3.5.1.44]
- CJA_1934: chemotaxis protein CheV [K03415]
- CJA_2941: putative cheB, glutamate methylesterase [K03411; EC 3.5.1.44]
- CJA_1188: chemotaxis protein methyltransferase CheR [K00575; EC 2.1.1.80]
- CJA_1933: chemotaxis protein methyltransferase CheR [K00575; EC 2.1.1.80]
- CJA_2942: chemotaxis protein methyltransferase CheR [K00575; EC 2.1.1.80]
- fliG (CJA_1714): flagellar motor switch protein FliG [K02410]
- fliM (CJA_1723): flagellar motor switch protein FliM [K02416]
- fliN (CJA_1724): flagellar protein [K02417]
- motA1 (CJA_1170): chemotaxis motA protein [K02556]
- CJA_2136: transporter, MotA/TolQ/ExbB proton channel family [K02556]
- motB (CJA_1171): chemotaxis protein MotB [K02557]
- CJA_2135: hypothetical protein [K02557]
